Organism: Aquimarina intermedia. Proteins placed by automatic annotation (unreviewed entries).

Sub-pathway: L-valine from pyruvate
Step 1 of 4: acetolactate synthase (EC 2.2.1.6). Genes: BD809_10769 (A0A5S5BYE3), BD809_10768 (A0A5S5BYR5)
  2 pyruvate + H(+) = (2S)-2-acetolactate + CO2 [RHEA:25249]
Step 2 of 4: ketol-acid reductoisomerase (NADP(+)) (EC 1.1.1.86); ketol-acid reductoisomerase [NAD(P)(+)] (EC 1.1.1.383). Genes: ilvC (BD809_10767, A0A5S5C2I1)
  (2R)-2,3-dihydroxy-3-methylbutanoate + NADP(+) = (2S)-2-acetolactate + NADPH + H(+) [RHEA:22068]
  (2R,3R)-2,3-dihydroxy-3-methylpentanoate + NADP(+) = (S)-2-ethyl-2-hydroxy-3-oxobutanoate + NADPH + H(+) [RHEA:13493]
Step 3 of 4: dihydroxy-acid dehydratase (EC 4.2.1.9). Genes: ilvD (BD809_10770, A0A5S5C167)
  (2R,3R)-2,3-dihydroxy-3-methylpentanoate = (S)-3-methyl-2-oxopentanoate + H2O [RHEA:27694]
  (2R)-2,3-dihydroxy-3-methylbutanoate = 3-methyl-2-oxobutanoate + H2O [RHEA:24809]
Step 4 of 4: branched-chain-amino-acid transaminase (EC 2.6.1.42). Genes: BD809_11178 (A0A5S5BXP6)
  L-isoleucine + 2-oxoglutarate = (S)-3-methyl-2-oxopentanoate + L-glutamate [RHEA:24801]
  L-leucine + 2-oxoglutarate = 4-methyl-2-oxopentanoate + L-glutamate [RHEA:18321]
  L-valine + 2-oxoglutarate = 3-methyl-2-oxobutanoate + L-glutamate [RHEA:24813]
Step 4 of 4: branched-chain-amino-acid transaminase (EC 2.6.1.42). Genes: BD809_101537 (A0A5S5CH89)
  L-valine + 2-oxoglutarate = 3-methyl-2-oxobutanoate + L-glutamate [RHEA:24813]
  L-isoleucine + 2-oxoglutarate = (S)-3-methyl-2-oxopentanoate + L-glutamate [RHEA:24801]
  L-leucine + 2-oxoglutarate = 4-methyl-2-oxopentanoate + L-glutamate [RHEA:18321]

Pathway: L-valine biosynthesis (amino-acid biosynthesis) in Aquimarina intermedia.
